Organism: Umboniibacter marinipuniceus. Proteins placed by automatic annotation (unreviewed entries).

Sub-pathway: L-cysteine from L-serine
Step 1 of 2: serine O-acetyltransferase (EC 2.3.1.30). Genes: DFR27_0280 (A0A3M0AB04)
  L-serine + acetyl-CoA = O-acetyl-L-serine + CoA [RHEA:24560]
Step 2 of 2: cysteine synthase (EC 2.5.1.47). Genes: DFR27_1737 (A0A3M0A3W4)
  O-acetyl-L-serine + hydrogen sulfide = L-cysteine + acetate [RHEA:14829]

Pathway: L-cysteine biosynthesis (amino-acid biosynthesis) in Umboniibacter marinipuniceus.
